A KEGG organism pathway
Organism: Frankia alni (Prokaryotes > Bacteria > Actinomycetota > Frankia)
The steps and any description are KEGG's general ones. This genome's genes are matched to them by orthology.

Reaction sequence 1
(1) L-Methionine => S-Adenosyl-L-methionine. Orthophosphate + Diphosphate + S-Adenosyl-L-methionine <=> ATP + L-Methionine + H2O (R00177, EC 2.5.1.6). Catalysed by S-adenosylmethionine synthetase: metK (FRAAL4932), metK (FRAAL5227).
(2) S-Adenosyl-L-methionine => S-Adenosyl-L-homocysteine. S-Adenosyl-L-methionine + DNA cytosine <=> S-Adenosyl-L-homocysteine + 5-Methylcytosine in DNA (R04858, EC 2.1.1.37). Catalysed by DNA (cytosine-5)-methyltransferase 1: FRAAL0689.
(3) S-Adenosyl-L-homocysteine => L-Homocysteine. S-Adenosyl-L-homocysteine + H2O <=> Adenosine + L-Homocysteine (R00192, EC 3.13.2.1). Catalysed by adenosylhomocysteinase: ahcY (FRAAL1283), ahcY (FRAAL6781).
(4) L-Serine + L-Homocysteine => L-Cystathionine. L-Serine + L-Homocysteine <=> L-Cystathionine + H2O (R01290, EC 4.2.1.22). Catalysed by cystathionine beta-synthase: cysM (FRAAL0784).

Reaction sequence 2 (genes listed for only part of it)
(1) Tetrahydrofolate <=> 5,10-Methylenetetrahydrofolate. 5,10-Methylenetetrahydrofolate + Glycine + H2O <=> Tetrahydrofolate + L-Serine (R00945, EC 2.1.2.1). Catalysed by glycine hydroxymethyltransferase: glyA (FRAAL1125), glyA (FRAAL5942).
(2) 5,10-Methylenetetrahydrofolate <=> 5,10-Methenyltetrahydrofolate. 5,10-Methylenetetrahydrofolate + NADP+ <=> 5,10-Methenyltetrahydrofolate + NADPH (R01220, EC 1.5.1.5). Catalysed by methylenetetrahydrofolate dehydrogenase (NADP+) / methenyltetrahydrofolate cyclohydrolase: folD (FRAAL2298), folD (FRAAL4216).
(3) 5,10-Methenyltetrahydrofolate <=> 10-Formyltetrahydrofolate. 5,10-Methenyltetrahydrofolate + H2O <=> 10-Formyltetrahydrofolate + H+ (R01655, EC 3.5.4.9). Catalysed by methylenetetrahydrofolate dehydrogenase (NADP+) / methenyltetrahydrofolate cyclohydrolase: folD.
(4) 10-Formyltetrahydrofolate <=> Tetrahydrofolate. Reaction R00943. No gene is listed for this step.

Further reactions
Betaine aldehyde => Betaine. Betaine aldehyde + NAD+ + H2O <=> Betaine + NADH + 2 H+ (R02565, EC 1.2.1.8). Catalysed by betaine-aldehyde dehydrogenase: FRAAL6022.
Betaine aldehyde => Betaine. Betaine aldehyde + NADP+ + H2O <=> Betaine + NADPH + 2 H+ (R02566, EC 1.2.1.8). Catalysed by betaine-aldehyde dehydrogenase: FRAAL6022.
5-Methyltetrahydrofolate <=> Tetrahydrofolate. 5-Methyltetrahydrofolate + L-Homocysteine <=> Tetrahydrofolate + L-Methionine (R00946, EC 2.1.1.13). Catalysed by 5-methyltetrahydrofolate--homocysteine methyltransferase: metH (FRAAL0172).
Tetrahydrofolate <=> 5,10-Methylenetetrahydrofolate. [Protein]-S8-aminomethyldihydrolipoyllysine + Tetrahydrofolate <=> Dihydrolipoylprotein + 5,10-Methylenetetrahydrofolate + Ammonia (R04125, EC 2.1.2.10). Catalysed by glycine cleavage system T protein (aminomethyltransferase): gcvT (FRAAL5148).
5,10-Methylenetetrahydrofolate <=> Tetrahydrofolate. 5,10-Methylenetetrahydrofolate + dUMP + NADPH + H+ <=> Tetrahydrofolate + dTMP + NADP+ (R06613, EC 2.1.1.148). Catalysed by thymidylate synthase (FAD): thyX (FRAAL5743).
5,10-Methylenetetrahydrofolate => 5-Methyltetrahydrofolate. 5-Methyltetrahydrofolate + NAD+ <=> 5,10-Methylenetetrahydrofolate + NADH + H+ (R07168, EC 1.5.1.54). Catalysed by methylenetetrahydrofolate reductase (NADH): metF (FRAAL2163).
5,10-Methenyltetrahydrofolate => Folinic acid. Folinic acid <=> 5,10-Methenyltetrahydrofolate + H2O (R02300, EC 2.1.2.10). Catalysed by glycine cleavage system T protein (aminomethyltransferase): gcvT.
Folinic acid => 5,10-Methenyltetrahydrofolate. ATP + Folinic acid + H+ <=> ADP + Orthophosphate + 5,10-Methenyltetrahydrofolate (R02301, EC 6.3.3.2). Catalysed by 5-formyltetrahydrofolate cyclo-ligase: FRAAL6398.
5,10-Methenyltetrahydrofolate => Tetrahydrofolate. 5'-Phosphoribosylglycinamide + 5,10-Methenyltetrahydrofolate + H2O <=> 5'-Phosphoribosyl-N-formylglycinamide + Tetrahydrofolate (R04326, EC 2.1.2.2). Catalysed by phosphoribosylglycinamide formyltransferase 1: purN (FRAAL1161).
10-Formyltetrahydrofolate => Tetrahydrofolate. 10-Formyltetrahydrofolate + H2O <=> Formate + Tetrahydrofolate (R00944, EC 3.5.1.10). Catalysed by formyltetrahydrofolate deformylase: purU (FRAAL2311).
10-Formyltetrahydrofolate <=> Tetrahydrofolate. 10-Formyltetrahydrofolate + 5'-Phosphoribosylglycinamide <=> Tetrahydrofolate + 5'-Phosphoribosyl-N-formylglycinamide (R04325, EC 2.1.2.2). Catalysed by phosphoribosylglycinamide formyltransferase 1: purN.
10-Formyltetrahydrofolate <=> Tetrahydrofolate. 10-Formyltetrahydrofolate + 1-(5'-Phosphoribosyl)-5-amino-4-imidazolecarboxamide <=> Tetrahydrofolate + 1-(5'-Phosphoribosyl)-5-formamido-4-imidazolecarboxamide (R04560, EC 2.1.2.3). Catalysed by phosphoribosylaminoimidazolecarboxamide formyltransferase / IMP cyclohydrolase: purH (FRAAL1162).

Other genes on the map
gcvP (FRAAL6434): glycine cleavage complex protein P, glycine decarboxylase, PLP-dependent [K00281; EC 1.4.4.2]
lpd (FRAAL3607): Dihydrolipoyl dehydrogenase (E3 component of alpha keto acid dehydrogenase complexes) (Dihydrolipoamide dehydrogenase) [K00382; EC 1.8.1.4]
lpdA (FRAAL5151): Dihydrolipoyl dehydrogenase (E3 component of branched-chain alpha-keto acid dehydrogenase complex) (LPD-Val) (Dihydrolipoamide dehydrogenase) [K00382; EC 1.8.1.4]
gcvH (FRAAL2269): glycine cleavage complex protein H, carrier of aminomethyl moiety via covalently bound lipoyl cofactor [K02437]

Name of this pathway: One carbon pool by folate - Frankia alni
KEGG pathway fal00670
Class: Metabolism > Metabolism of cofactors and vitamins

Modules complete in this genome
Methionine degradation (M00035)
Glycine cleavage system (M00621)
